CTP biosynthesis via de novo pathway in Chitinivorax tropicus

Class: Pyrimidine metabolism. Proteins placed by automatic annotation (unreviewed entries).

Sub-pathway: UDP from UMP (UMPK route)
Step 1 of 1: UMP kinase (EC 2.7.4.22). Genes: pyrH (HNQ59_002868, A0A840MT45)
  UMP + ATP = UDP + ADP [RHEA:24400]

Sub-pathway: CTP from UDP
Step 2 of 2: CTP synthase (glutamine hydrolyzing) (EC 6.3.4.2). Genes: pyrG (HNQ59_002043, A0A840MK26)
  UTP + L-glutamine + ATP + H2O = CTP + L-glutamate + ADP + phosphate + 2 H(+) [RHEA:26426]
  L-glutamine + H2O = L-glutamate + NH4(+) [RHEA:15889]
  UTP + NH4(+) + ATP = CTP + ADP + phosphate + 2 H(+) [RHEA:16597]
